A KEGG organism pathway
Organism: Acidihalobacter ferrooxydans (Prokaryotes > Bacteria > other Gammaproteobacteria > Acidihalobacter)
Genes are placed on KEGG's reference pathway by orthology. The organism may not use every step.

Genes:
  BW247_08900: transcription-repair coupling factor [K03723; EC 5.6.2.4]
  BW247_09000: excinuclease ABC subunit A [K03701]
  BW247_03510: excinuclease ABC subunit B [K03702]
  BW247_05790: excinuclease ABC subunit C [K03703]
  BW247_15625: DNA helicase II [K03657; EC 5.6.2.4]
  BW247_00465: DNA polymerase I [K02335; EC 2.7.7.7]
  ligA (BW247_09380): DNA ligase (NAD(+)) LigA [K01972; EC 6.5.1.2]

Name of this pathway: Nucleotide excision repair - Acidihalobacter ferrooxydans
KEGG pathway afy03420
Class: Genetic Information Processing > Replication and repair

Nucleotide excision repair (NER) is a mechanism to recognize and repair bulky DNA damage caused by compounds, environmental carcinogens, and exposure to UV-light. In humans hereditary defects in the NER pathway are linked to at least three diseases: xeroderma pigmentosum (XP), Cockayne syndrome (CS), and trichothiodystrophy (TTD). The repair of damaged DNA involves at least 30 polypeptides within two different sub-pathways of NER known as transcription-coupled repair (TCR-NER) and global genome repair (GGR-NER). TCR refers to the expedited repair of lesions located in the actively transcribed strand of genes by RNA polymerase II (RNAP II). In GGR-NER the first step of damage recognition involves XPC-hHR23B complex together with XPE complex (in prokaryotes, uvrAB complex). The following steps of GGR-NER and TCR-NER are similar.
